Chromatin organisation > DNA methylation > RNA-independent DNA methylation > chromatin remodeling factor (DDM1)
Setaria italica, MapMan bin assignment (PLAZA 5.0)

Identifier: 12.5.2.1
Parent bin: Chromatin organisation > DNA methylation > RNA-independent DNA methylation

Genes assigned to this bin (2):
- Seita.2G023300
- Seita.9G112500
